Riboflavin/FAD biosynthesis in Enhydrobacter bin 2004

Genome GCF_030246845.1 (Alphaproteobacteria); 8 of 12 orthologous groups present.

- ribA, GTP cyclohydrolase II (COG0807; EC 3.5.4.25): OJF58_RS11215 (WP_300784315.1, 388 aa), OJF58_RS17095 (WP_300778922.1, 411 aa), OJF58_RS22870 (WP_300780143.1, 383 aa)
- ArfB, 2-amino-5-formylamino-6-ribosylaminopyrimidin-4-one 5'-monophosphate deformylase (COG1402; EC 3.5.1.102): OJF58_RS10395 (WP_300784046.1, 269 aa), OJF58_RS12110 (WP_300784599.1, 247 aa), OJF58_RS17060 (WP_300778915.1, 219 aa)
- RibD1, Diaminohydroxyphosphoribosylaminopyrimidine deaminase (COG0117; EC 3.5.4.26): OJF58_RS22860 (WP_300780140.1, 359 aa)
- RibD2, 5-amino-6-(5-phosphoribosylamino)uracil reductase (COG1985; EC 1.1.1.193): OJF58_RS00795 (WP_300781145.1, 231 aa), OJF58_RS22860 (WP_300780140.1, 359 aa)
- RibB, 3,4-dihydroxy-2-butanone 4-phosphate synthase (COG0108; EC 4.1.99.12): OJF58_RS22870 (WP_300780143.1, 383 aa)
- RibE, 6,7-dimethyl-8-ribityllumazine synthase (COG0054; EC 2.5.1.78): OJF58_RS22875 (WP_300780145.1, 158 aa)
- RibC, Riboflavin synthase (COG0307; EC 2.5.1.9): OJF58_RS22865 (WP_300780142.1, 200 aa)
- RibF1, FAD synthase (COG0196; EC 2.7.7.2): OJF58_RS12675 (WP_300784784.1, 308 aa)
Not found in this genome: gch3 (COG2429), RibCA (COG1731), RifK (COG1339), RibL (COG0615)
